A KEGG organism pathway
Organism: Sinorhizobium terangae (Prokaryotes > Bacteria > Alphaproteobacteria > Sinorhizobium)
Genes are placed on KEGG's reference pathway by orthology. The organism may not use every step.

## Reactions
* Benzene => Phenol. Benzene + Oxygen + NADH + H+ <=> Phenol + NAD+ + H2O (R10042, EC 1.14.13.244). Catalysed by phenol/toluene 2-monooxygenase (NADH) P5/A5: QA637_22950.
* Phenol => Catechol. Phenol + Oxygen + NADH + H+ <=> Catechol + NAD+ + H2O (R10043, EC 1.14.13.244). Catalysed by phenol/toluene 2-monooxygenase (NADH) P5/A5: QA637_22950.
* 2-Chloromaleylacetate => 2-Maleylacetate. 2-Chloromaleylacetate + NADH <=> 2-Maleylacetate + NAD+ + Cl- (R05355, EC 1.3.1.32). Catalysed by maleylacetate reductase: QA637_22735.
* Benzene-1,2,4-triol => 2-Maleylacetate. Benzene-1,2,4-triol + Oxygen <=> 2-Maleylacetate (R03891, EC 1.13.11.37). Catalysed by hydroxyquinol 1,2-dioxygenase: QA637_22770.
* 2,5-Dichloro-carboxymethylenebut-2-en-4-olide => 2,5-Dichloro-4-oxohex-2-enedioate. 2,5-Dichloro-carboxymethylenebut-2-en-4-olide + H2O <=> 2,5-Dichloro-4-oxohex-2-enedioate (R06835, EC 3.1.1.45). Catalysed by carboxymethylenebutenolidase: QA637_01850.
* 2,5-Dichloro-4-oxohex-2-enedioate => 2-Chloro-3-oxoadipate. 2,5-Dichloro-4-oxohex-2-enedioate + 2 NADH + 2 H+ <=> 2-Chloro-3-oxoadipate + Hydrochloric acid + 2 NAD+ (R06848, EC 1.3.1.32). Catalysed by maleylacetate reductase: QA637_22735.
* Chloroacetic acid => Glycolate. Chloroacetic acid + H2O <=> Glycolate + Hydrochloric acid (R05287, EC 3.8.1.2). Catalysed by 2-haloacid dehalogenase: QA637_02755, QA637_03015, QA637_25505.
* cis-2-Chloro-4-carboxymethylenebut-2-en-1,4-olide => 2-Chloromaleylacetate. cis-2-Chloro-4-carboxymethylenebut-2-en-1,4-olide + H2O <=> 2-Chloromaleylacetate (R05511, EC 3.1.1.45). Catalysed by carboxymethylenebutenolidase: QA637_01850.
* trans-4-Carboxymethylenebut-2-en-4-olide => 2-Maleylacetate. trans-4-Carboxymethylenebut-2-en-4-olide + H2O <=> 2-Maleylacetate (R06838, EC 3.1.1.45). Catalysed by carboxymethylenebutenolidase: QA637_01850.
* 2,4-Dichlorophenol => 3,5-Dichlorocatechol. 2,4-Dichlorophenol + Oxygen + NADPH + H+ <=> 3,5-Dichlorocatechol + NADP+ + H2O (R03997, EC 1.14.13.20). Catalysed by 2,4-dichlorophenol 6-monooxygenase: QA637_22765.
* 4-Chlorophenol => 4-Chlorocatechol. 4-Chlorophenol + Oxygen + NADPH + H+ <=> 4-Chlorocatechol + NADP+ + H2O (R05441, EC 1.14.13.20). Catalysed by 2,4-dichlorophenol 6-monooxygenase: QA637_22765.
* 4-Chlorocatechol => 3-Chloro-cis,cis-muconate. 4-Chlorocatechol + Oxygen <=> 3-Chloro-cis,cis-muconate (R04258, EC 1.13.11.1). Catalysed by catechol 1,2-dioxygenase: catA (QA637_26205).
* cis-4-Carboxymethylenebut-2-en-4-olide => 2-Maleylacetate. cis-4-Carboxymethylenebut-2-en-4-olide + H2O <=> 2-Maleylacetate (R03893, EC 3.1.1.45). Catalysed by carboxymethylenebutenolidase: QA637_01850.
* 3-Chloro-cis,cis-muconate => Protoanemonin. 3-Chloro-cis,cis-muconate <=> Protoanemonin + Hydrochloric acid + CO2 (R05390, EC 5.5.1.1). Catalysed by muconate cycloisomerase: QA637_26215.
* Protoanemonin => cis-Acetylacrylate. Protoanemonin + H2O <=> cis-Acetylacrylate (R05510, EC 3.1.1.45). Catalysed by carboxymethylenebutenolidase: QA637_01850.
* 4-Chlorocatechol => 5-Chloro-2-hydroxymuconic semialdehyde. 4-Chlorocatechol + Oxygen <=> 5-Chloro-2-hydroxymuconic semialdehyde (R05406, EC 1.13.11.2). Catalysed by catechol 2,3-dioxygenase: QA637_03135.
* Tetrachlorocatechol => Tetrachloro-cis,cis-muconate. Tetrachlorocatechol + Oxygen <=> Tetrachloro-cis,cis-muconate (R09134, EC 1.13.11.1). Catalysed by catechol 1,2-dioxygenase: catA.
* 2,3,5-Trichlorodienelactone => 2,3,5-Trichloromaleylacetate. 2,3,5-Trichlorodienelactone + H2O <=> 2,3,5-Trichloromaleylacetate (R09136, EC 3.1.1.45). Catalysed by carboxymethylenebutenolidase: QA637_01850.
* 2,3,5-Trichloromaleylacetate => 2,4-Dichloro-3-oxoadipate. 2,3,5-Trichloromaleylacetate + 2 NADH + 2 H+ <=> 2,4-Dichloro-3-oxoadipate + 2 NAD+ + Hydrochloric acid (R09137, EC 1.3.1.32). Catalysed by maleylacetate reductase: QA637_22735.
* 2,3,5-Trichloromaleylacetate => 2,4-Dichloro-3-oxoadipate. 2,3,5-Trichloromaleylacetate + 2 NADPH + 2 H+ <=> 2,4-Dichloro-3-oxoadipate + 2 NADP+ + Hydrochloric acid (R09138, EC 1.3.1.32). Catalysed by maleylacetate reductase: QA637_22735.

The pathway described above: Chlorocyclohexane and chlorobenzene degradation - Sinorhizobium terangae
KEGG pathway steg00361
Class: Metabolism > Xenobiotics biodegradation and metabolism
